Organism: Lonicera japonica
Source: MapMan bin assignment (PLAZA 5.0)

Genes assigned to this bin (2):
- Lj9P394T37
- Lj5P178T37

MapMan bin: Solute transport > carrier-mediated transport > TOC superfamily > transport protein (NiCoT)
Identifier: 24.2.6.3
Parent bin: Solute transport > carrier-mediated transport > TOC superfamily
